Ubiquinone biosynthesis in Ciceribacter ferrooxidans

Class: Cofactor biosynthesis. Proteins placed by automatic annotation (unreviewed entries).

Member: 4-hydroxybenzoate polyprenyltransferase (EC 2.5.1.39). Genes: ubiA (EUU22_24145, A0A4V1RLV0)
  all-trans-octaprenyl diphosphate + 4-hydroxybenzoate = 4-hydroxy-3-(all-trans-octaprenyl)benzoate + diphosphate [RHEA:27782]
Member: 2-methoxy-6-polyprenyl-1,4-benzoquinol methylase (EC 2.1.1.201); demethylmenaquinone methyltransferase (EC 2.1.1.163). Genes: ubiE (EUU22_17635, A0A4Q2SV31)
  a 2-methoxy-6-(all-trans-polyprenyl)benzene-1,4-diol + S-adenosyl-L-methionine = a 5-methoxy-2-methyl-3-(all-trans-polyprenyl)benzene-1,4-diol + S-adenosyl-L-homocysteine + H(+) [RHEA:28286]
  a 2-demethylmenaquinol + S-adenosyl-L-methionine = a menaquinol + S-adenosyl-L-homocysteine + H(+) [RHEA:42640]
Member: 3-demethylubiquinol 3-O-methyltransferase (EC 2.1.1.64); 2-polyprenyl-6-hydroxyphenol methylase (EC 2.1.1.222). Genes: ubiG (EUU22_20165, A0A4Q2SGB7)
  a 3-demethylubiquinol + S-adenosyl-L-methionine = a ubiquinol + S-adenosyl-L-homocysteine + H(+) [RHEA:44380]
  a 3-(all-trans-polyprenyl)benzene-1,2-diol + S-adenosyl-L-methionine = a 2-methoxy-6-(all-trans-polyprenyl)phenol + S-adenosyl-L-homocysteine + H(+) [RHEA:31411]
Other members. Genes: EUU22_21540 (A0A4Q2SHH7), ubiB (EUU22_17630, A0A4Q2SV62), ubiU (EUU22_19860, A0A4Q2SXX6), ubiV (EUU22_19855, A0A4Q2T194), EUU22_04545 (A0A4Q2TF07)
